One subsystem of KBase model GCF_000147335.1, a genome-scale metabolic model of Gloeothece verrucosa PCC 7822: 14 reactions and 42 genes.
The model file names no subsystems; reactions are grouped by the subsystem or pathway that their identifiers have in BiGG, VMH, KEGG or MetaCyc, so a group may be only a fragment of its pathway.

1. nitrite transport in via proton symport, reversible
   H+ [extracellular space] + Nitrite [extracellular space] <-> H+ [cytosol] + Nitrite [cytosol]
   Genes: CYAN7822_RS19225

2. Cadmium-translocating P-type ATPase, EC 3.6.3.3, 3.6.3.46, 3.A.3.-.-
   H2O [cytosol] + ATP [cytosol] + Cd2+ [cytosol] -> ADP [cytosol] + Phosphate [cytosol] + H+ [cytosol] + Cd2+ [extracellular space]
   Genes: CYAN7822_RS32265 and CYAN7822_RS09600 and CYAN7822_RS20810 and CYAN7822_RS19650

3. FMNH2-dependent monooxygenase (sulfoacetate)
   O2 + FMNH2 + Sulfoacetate -> H2O + Glyoxalate + FMN + H+ + Sulfite  (cytosol)
   Genes: CYAN7822_RS05425 and CYAN7822_RS28155

4. iron (II) transport via ABC system
   H2O [cytosol] + ATP [cytosol] + Fe2+ [extracellular space] -> ADP [cytosol] + Phosphate [cytosol] + H+ [cytosol] + Fe2+ [cytosol]
   Genes: CYAN7822_RS16135 and CYAN7822_RS16140

5. phosphate-transporting ATPase, EC 3.6.3.27, 3.A.1.7.-, 7.3.2.1
   H2O [cytosol] + ATP [cytosol] + Phosphate [extracellular space] <-> ADP [cytosol] + 2 Phosphate [cytosol] + H+ [cytosol]
   Genes: CYAN7822_RS05465 and CYAN7822_RS17300 and CYAN7822_RS17270 and CYAN7822_RS17265 and CYAN7822_RS17275 and CYAN7822_RS17305 and CYAN7822_RS03435 and CYAN7822_RS28175 and CYAN7822_RS28160 and CYAN7822_RS05455 and CYAN7822_RS17280 and CYAN7822_RS17290 and CYAN7822_RS28170 and CYAN7822_RS05345 and CYAN7822_RS17295 and CYAN7822_RS05460 and CYAN7822_RS17285 and CYAN7822_RS28165 and CYAN7822_RS05450

6. zinc transport via ABC system, EC 3.A.1.15.-, 7.2.2.s
   H2O [cytosol] + ATP [cytosol] + Zn2+ [extracellular space] -> ADP [cytosol] + Phosphate [cytosol] + Zn2+ [cytosol] + H+ [cytosol]
   Genes: CYAN7822_RS23385 and CYAN7822_RS22020

7. K(+)-importing ATPase, EC 3.6.3.10, 3.6.3.12, 7.2.2.d
   H2O [cytosol] + ATP [cytosol] + K+ [extracellular space] -> ADP [cytosol] + Phosphate [cytosol] + H+ [cytosol] + K+ [cytosol]
   Genes: CYAN7822_RS16100 or CYAN7822_RS16105 or CYAN7822_RS16090

8. FMN-dependent monooxygenase (taurine), EC 1.14.14.5
   O2 + Taurine + FMNH2 -> H2O + FMN + H+ + Sulfite + Aminoacetaldehyde  (cytosol)
   Genes: CYAN7822_RS05425 and CYAN7822_RS28155

9. sulfate-transporting ATPase, EC 3.6.3.25
   H2O [cytosol] + ATP [cytosol] + Sulfate [extracellular space] -> ADP [cytosol] + Phosphate [cytosol] + Sulfate [cytosol] + H+ [cytosol]
   Genes: CYAN7822_RS17905 or (CYAN7822_RS02730 and CYAN7822_RS05470 and CYAN7822_RS06735 and CYAN7822_RS02725 and CYAN7822_RS01675 and CYAN7822_RS07705 and CYAN7822_RS02720 and CYAN7822_RS02710)

10. ATP phosphohydrolase (ferric-ion-transporting), EC 3.6.3.30, 7.2.2.e
   H2O [cytosol] + ATP [cytosol] + fe3 [extracellular space] -> ADP [cytosol] + Phosphate [cytosol] + H+ [cytosol] + fe3 [cytosol]

11. Mercury (Hg+2) ABC transporter
   H2O [cytosol] + ATP [cytosol] + Hg2+ [cytosol] -> ADP [cytosol] + Phosphate [cytosol] + H+ [cytosol] + Hg2+ [extracellular space]
   Genes: CYAN7822_RS32265 and CYAN7822_RS09600 and CYAN7822_RS20810 and CYAN7822_RS19650

12. FMNH2-dependent monooxygenase (ethanesulfonate)
   O2 + FMNH2 + ethanesulfonate -> H2O + FMN + H+ + Acetaldehyde + Sulfite  (cytosol)
   Genes: CYAN7822_RS05425 and CYAN7822_RS28155

13. thiosulfate transport via ABC system, EC 3.6.3.25, 7.3.2.d
   H2O [cytosol] + ATP [cytosol] + H2S2O3 [extracellular space] -> ADP [cytosol] + Phosphate [cytosol] + H+ [cytosol] + H2S2O3 [cytosol]
   Genes: (CYAN7822_RS05470 and CYAN7822_RS06735 and CYAN7822_RS02710 and CYAN7822_RS01675) or (CYAN7822_RS07705 and CYAN7822_RS02730)

14. FMNH2-dependent monooxygenase, EC 1.14.14.5
   O2 + FMNH2 + Isethionate -> H2O + FMN + H+ + Sulfite + Glycolaldehyde  (cytosol)
   Genes: CYAN7822_RS05425 and CYAN7822_RS28155

Subsystem: Inorganic Ion Transport and Metabolism